# Photosynthesis - Gossypium hirsutum (upland cotton)
KEGG pathway ghi00195
Organism: Gossypium hirsutum (upland cotton) (Eukaryotes > Plants > Eudicots > Mallow family)
Genes are placed on KEGG's reference pathway by orthology. The organism may not use every step.
Class: Metabolism > Energy metabolism

Photosynthesis in green plants and specialized bacteria is the process of utilizing light energy to synthesize organic compounds from carbon dioxide and water. It consists of the light dependent part (light reaction) and the light independent part (dark reaction, carbon fixation). The light reaction takes place in thylakoid, a membrane-bound compartment inside chloroplasts and cyanobacteria. The light energy is used by photosystems I and II to generate proton motive force and reducing power (NADPH or NADH). The proton motive force is used by ATP synthase to generate ATP, essentially in the same way as the mitochondrial respiratory chain. The supplies of ATP and NAD(P)H are then used to fix carbon dioxide.

## Reactions
  Plastoquinol + Oxidized plastocyanin => Plastoquinone + Reduced plastocyanin. Plastoquinol + 2 Oxidized plastocyanin + 2 H+ <=> Plastoquinone + 2 Reduced plastocyanin + 4 H+ (R03817, EC 7.1.1.6). Catalysed by cytochrome b6-f complex iron-sulfur subunit: 107886732, 107886733, 107909236, 107909237.
  Plastoquinone + H2O => Plastoquinol + Oxygen. 2 H2O + 2 Plastoquinone + 4 hn <=> Oxygen + 2 Plastoquinol (R09503, EC 1.10.3.9). Catalysed by photosystem II P680 reaction center D1 protein: 121226481, 121227929, psbA (3989229); photosystem II P680 reaction center D2 protein: 121228950, psbD (3989205).
  Reduced plastocyanin + Oxidized ferredoxin => Oxidized plastocyanin + Reduced ferredoxin. Reduced plastocyanin + Oxidized ferredoxin + hn <=> Oxidized plastocyanin + Reduced ferredoxin (R09542, EC 1.97.1.12). Catalysed by photosystem I P700 chlorophyll a apoprotein A1: 121230426, psaA (3989214); photosystem I P700 chlorophyll a apoprotein A2: 121215447, psaB (3989213); photosystem I iron-sulfur center: psaC (3989240).

## Other genes on the map
  121205974: ATP synthase subunit a, chloroplastic-like [K02108]
  121228115: ATP synthase subunit a, chloroplastic [K02108]
  atpI (3989193): ATP synthase CF0 A subunit [K02108]
  107953773: ATP synthase subunit b', chloroplastic [K02109]
  atp8 (24679546): ATP synthase F1 subunit 8 [K02109]
  atpF (3989191): ATP synthase CF0 B subunit [K02109]
  atpH (3989192): ATP synthase CF0 C subunit [K02110]
  atpA (3989190): ATP synthase CF1 alpha subunit [K02111; EC 7.1.2.2, 7.2.2.1]
  107889480: ATP synthase subunit beta, chloroplastic-like [K02112; EC 7.1.2.2, 7.2.2.1]
  107895757: LOW QUALITY PROTEIN: ATP synthase subunit beta, chloroplastic-like [K02112; EC 7.1.2.2, 7.2.2.1]
  107900061: ATP synthase subunit beta, chloroplastic-like [K02112; EC 7.1.2.2, 7.2.2.1]
  121206139: ATP synthase subunit beta, chloroplastic [K02112; EC 7.1.2.2, 7.2.2.1]
  atpB (3989156): ATP synthase CF1 beta subunit [K02112; EC 7.1.2.2, 7.2.2.1]
  107932688: ATP synthase subunit delta, chloroplastic-like [K02113]
  107936179: ATP synthase subunit delta, chloroplastic-like [K02113]
  107942891: ATP synthase subunit delta, chloroplastic-like [K02113]
  107948155: ATP synthase delta chain, chloroplastic-like [K02113]
  121207944: ATP synthase epsilon chain, chloroplastic-like [K02114]
  121211026: ATP synthase epsilon chain, chloroplastic-like [K02114]
  121224220: ATP synthase epsilon chain, chloroplastic-like [K02114]
  121226673: ATP synthase epsilon chain, chloroplastic [K02114]
  atpE (3989155): ATP synthase CF1 epsilon subunit [K02114]
  107901956: ATP synthase gamma chain, chloroplastic [K02115]
  107917896: ATP synthase gamma chain, chloroplastic-like [K02115]
  107961992: ATP synthase gamma chain, chloroplastic [K02115]
  121213828: ATP synthase gamma chain, chloroplastic-like [K02115]
  107941580: cytochrome f-like [K02634]
  petA (3989162): cytochrome f [K02634]
  121230888: cytochrome b6 [K02635]
  petB (3989134): cytochrome b6 [K02635]
  petD (3989135): cytochrome b6/f complex subunit IV [K02637]
  107937574: plastocyanin [K02638]
  121229431: plastocyanin-like [K02638]
  107894242: ferredoxin, leaf L-A-like [K02639]
  107906692: ferredoxin, root R-B2 [K02639]
  107908764: ferredoxin-1-like [K02639]
  107928015: ferredoxin-1-like [K02639]
  107928016: ferredoxin [K02639]
  107928441: ferredoxin C 1, chloroplastic [K02639]
  107931693: ferredoxin-2-like [K02639]
  107932487: ferredoxin, root R-B2 [K02639]
  107938315: ferredoxin, root R-B2 isoform X1 [K02639]
  107941275: ferredoxin-3, chloroplastic isoform X1 [K02639]
  107946741: ferredoxin C 2, chloroplastic [K02639]
  107949032: ferredoxin-1 [K02639]
  107953421: ferredoxin-2-like [K02639]
  107959355: ferredoxin, root R-B2 [K02639]
  121211097: ferredoxin C 2, chloroplastic-like [K02639]
  121214855: ferredoxin-like [K02639]
  121221028: ferredoxin C 1, chloroplastic-like [K02639]
  petG (3989122): cytochrome b6/f complex subunit V [K02640]
  107895874: ferredoxin--NADP reductase, leaf isozyme, chloroplastic [K02641; EC 1.18.1.2]
  107905511: ferredoxin--NADP reductase, leaf isozyme, chloroplastic-like [K02641; EC 1.18.1.2]
  107906315: ferredoxin--NADP reductase, root-type isozyme, chloroplastic [K02641; EC 1.18.1.2]
  107912817: ferredoxin--NADP reductase, leaf isozyme, chloroplastic [K02641; EC 1.18.1.2]
  107945802: ferredoxin--NADP reductase, leaf isozyme, chloroplastic [K02641; EC 1.18.1.2]
  107958222: ferredoxin--NADP reductase, leaf isozyme, chloroplastic [K02641; EC 1.18.1.2]
  107958513: ferredoxin--NADP reductase, root isozyme, chloroplastic [K02641; EC 1.18.1.2]
  121211310: LOW QUALITY PROTEIN: ferredoxin--NADP reductase, leaf isozyme, chloroplastic-like [K02641; EC 1.18.1.2]
  107914691: photosystem I reaction center subunit II, chloroplastic-like [K02692]
  107927765: photosystem I reaction center subunit II, chloroplastic-like [K02692]
  107930497: photosystem I reaction center subunit II, chloroplastic-like [K02692]
  107951786: photosystem I reaction center subunit II, chloroplastic [K02692]
  121214453: photosystem I reaction center subunit II, chloroplastic-like isoform X1 [K02692]
  121214758: photosystem I reaction center subunit II, chloroplastic-like [K02692]
  107916566: photosystem I reaction center subunit IV, chloroplastic [K02693]
  107923029: photosystem I reaction center subunit IV B, chloroplastic [K02693]
  107923076: photosystem I reaction center subunit IV B, chloroplastic [K02693]
  107925900: photosystem I reaction center subunit IV A, chloroplastic [K02693]
  107961211: photosystem I reaction center subunit IV A, chloroplastic-like [K02693]
  121231852: photosystem I reaction center subunit IV A, chloroplastic-like [K02693]
  107901911: photosystem I reaction center subunit III, chloroplastic [K02694]
  107906014: photosystem I reaction center subunit III, chloroplastic-like [K02694]
  107958325: photosystem I reaction center subunit III, chloroplastic [K02694]
  107961788: photosystem I reaction center subunit III, chloroplastic [K02694]
  107906526: photosystem I reaction center subunit VI, chloroplastic [K02695]
  107941093: photosystem I reaction center subunit VI, chloroplastic [K02695]
  psaI (3989159): photosystem I subunit VIII [K02696]
  psaJ (3989125): photosystem I subunit IX [K02697]
  107908551: photosystem I reaction center subunit psaK, chloroplastic [K02698]
  107938511: photosystem I reaction center subunit psaK, chloroplastic-like [K02698]
  107895184: photosystem I reaction center subunit XI, chloroplastic [K02699]
  107933978: photosystem I reaction center subunit XI, chloroplastic [K02699]
  107954007: photosystem I reaction center subunit XI, chloroplastic [K02699]
  107954721: photosystem I reaction center subunit XI, chloroplastic [K02699]
  107890700: photosystem I reaction center subunit N, chloroplastic [K02701]
  107913585: photosystem I reaction center subunit N, chloroplastic [K02701]
  107959615: photosystem I reaction center subunit N, chloroplastic [K02701]
  psbB (3989130): photosystem II 47 kDa protein [K02704]
  121219800: LOW QUALITY PROTEIN: photosystem II CP43 reaction center protein-like [K02705]
  psbC (3989206): photosystem II 44 kDa protein [K02705]
  psbE (3989166): photosystem II protein V [K02707]
  psbF (3989165): photosystem II protein VI [K02708]
  psbH (3989133): photosystem II protein H [K02709]
  psbI (3989186): photosystem II protein I [K02710]
  psbJ (3989163): photosystem II protein J [K02711]
  psbK (3989185): photosystem II protein K [K02712]
  psbL (3989164): photosystem II protein L [K02713]
  psbM (3989200): photosystem II protein M [K02714]
  107896988: oxygen-evolving enhancer protein 1, chloroplastic [K02716]
  107913117: oxygen-evolving enhancer protein 1, chloroplastic [K02716]
  107896833: oxygen-evolving enhancer protein 2, chloroplastic [K02717]
  107904111: psbP-like protein 1, chloroplastic [K02717]
  107914520: oxygen-evolving enhancer protein 2, chloroplastic [K02717]
  107959638: oxygen-evolving enhancer protein 2, chloroplastic [K02717]
  107959740: oxygen-evolving enhancer protein 2, chloroplastic [K02717]
  107960084: psbP-like protein 1, chloroplastic [K02717]
  psbT (3989131): photosystem II protein T [K02718]
  107924230: photosystem II reaction center W protein, chloroplastic [K02721]
  107926795: photosystem II reaction center W protein, chloroplastic-like [K02721]
  107936480: photosystem II reaction center W protein, chloroplastic [K02721]
  107936736: photosystem II reaction center W protein, chloroplastic [K02721]
  107955464: photosystem II reaction center W protein, chloroplastic [K02721]
  121219924: photosystem II reaction center W protein, chloroplastic-like [K02721]
  107916725: photosystem II core complex proteins psbY, chloroplastic [K02723]
  107920999: photosystem II core complex proteins psbY, chloroplastic-like [K02723]
  psbZ (3989208): photosystem II protein Z [K02724]
  107903829: photosystem II 10 kDa polypeptide, chloroplastic [K03541]
  107948490: photosystem II 10 kDa polypeptide, chloroplastic [K03541]
  121203742: photosystem II 10 kDa polypeptide, chloroplastic-like isoform X1 [K03541]
  121213740: photosystem II 10 kDa polypeptide, chloroplastic-like [K03541]
  107905013: photosystem II 22 kDa protein, chloroplastic [K03542]
  107921067: photosystem II 22 kDa protein, chloroplastic [K03542]
  107923103: photosystem II 22 kDa protein, chloroplastic isoform X1 [K03542]
  107939009: photosystem II 22 kDa protein, chloroplastic [K03542]
  petN (3989199): cytochrome b6/f complex subunit VIII [K03689]
  107893679: photosynthetic NDH subunit of lumenal location 2, chloroplastic [K08901]
  107895199: photosynthetic NDH subunit of lumenal location 3, chloroplastic isoform X1 [K08901]
  107901779: oxygen-evolving enhancer protein 3, chloroplastic [K08901]
  107905958: oxygen-evolving enhancer protein 3, chloroplastic-like [K08901]
  107918496: photosynthetic NDH subunit of lumenal location 3, chloroplastic [K08901]
  107918812: photosynthetic NDH subunit of lumenal location 2, chloroplastic [K08901]
  107924939: oxygen-evolving enhancer protein 3, chloroplastic [K08901]
  107929839: oxygen-evolving enhancer protein 3, chloroplastic-like [K08901]
  107941101: oxygen-evolving enhancer protein 3, chloroplastic [K08901]
  107958243: oxygen-evolving enhancer protein 3, chloroplastic-like [K08901]
  107928811: photosystem II repair protein PSB27-H1, chloroplastic-like [K08902]
  107932612: photosystem II repair protein PSB27-H1, chloroplastic [K08902]
  107946154: photosystem II repair protein PSB27-H1, chloroplastic-like [K08902]
  121232078: photosystem II repair protein PSB27-H1, chloroplastic-like [K08902]
  107952737: photosystem II reaction center PSB28 protein, chloroplastic [K08903]
  121232332: photosystem II reaction center PSB28 protein, chloroplastic-like [K08903]
  107903392: photosystem I reaction center subunit V, chloroplastic [K08905]
  107919873: photosystem I reaction center subunit V, chloroplastic [K08905]
  107951368: photosystem I reaction center subunit V, chloroplastic [K08905]
  107900395: cytochrome c6, chloroplastic [K08906]
  107963406: cytochrome c6, chloroplastic-like [K08906]
  107906680: photosystem I subunit O [K14332]
  107954124: photosystem I subunit O [K14332]
  107960840: photosystem I subunit O-like [K14332]

## Modules complete in this genome
  F-type ATPase, prokaryotes and chloroplasts (M00157)
  Photosystem II (M00161)
  Photosystem I (M00163)
